Organism: Medicago truncatula
Source: PlantRegMap
Method: promoter scan with the factor's binding motif, no further support

Genes with the motif in their promoter (2029):
Medtr0002s0990, Medtr0006s0290, Medtr0008s0180, Medtr0008s0430, Medtr0009s0040, Medtr0009s0380, Medtr0009s0490, Medtr0011s0330, Medtr0015s0020, Medtr0016s0040, Medtr0021s0160, Medtr0027s0250, Medtr0030s0270, Medtr0030s0280, Medtr0035s0050, Medtr0037s0250, Medtr0039s0040, Medtr0040s0150, Medtr0042s0070, Medtr0048s0210, Medtr0057s0070, Medtr0057s0080, Medtr0061s0020, Medtr0069s0040, Medtr0070s0030,
Medtr0082s0140, Medtr0088s0040, Medtr0095s0100, Medtr0097s0010, Medtr0098s0100, Medtr0116s0030, Medtr0116s0070, Medtr0116s0080, Medtr0118s0080, Medtr0121s0060, Medtr0123s0030, Medtr0128s0010, Medtr0133s0020, Medtr0134s0080, Medtr0140s0050, Medtr0159s0060, Medtr0163s0050, Medtr0169s0020, Medtr0174s0080, Medtr0190s0020, Medtr0196s0020, Medtr0197s0030, Medtr0219s0040, Medtr0223s0010, Medtr0236s0030,
Medtr0240s0040, Medtr0242s0010, Medtr0242s0040, Medtr0242s0060, Medtr0246s0020, Medtr0257s0040, Medtr0271s0060, Medtr0271s0070, Medtr0287s0050, Medtr0287s0070, Medtr0288s0040, Medtr0291s0060, Medtr0294s0010, Medtr0311s0010, Medtr0314s0040, Medtr0321s0040, Medtr0339s0020, Medtr0368s0010, Medtr0372s0030, Medtr0393s0040, Medtr0442s0010, Medtr0445s0040, Medtr0448s0020, Medtr0473s0030, Medtr0475s0020,
Medtr0497s0040, Medtr0499s0020, Medtr0552s0040, Medtr0552s0050, Medtr0562s0010, Medtr0644s0020, Medtr0723s0010, Medtr0733s0010, Medtr0745s0010, Medtr0768s0010, Medtr0776s0010, Medtr0792s0030, Medtr0806s0010, Medtr0835s0010, Medtr0878s0020, Medtr0893s0020, Medtr0895s0020, Medtr0921s0010, Medtr0937s0020, Medtr0960s0010, Medtr0969s0010, Medtr0969s0020, Medtr0969s0030, Medtr0976s0010, Medtr0980s0010,
Medtr0981s0010, Medtr0992s0010, Medtr1009s0010, Medtr1012s0010, Medtr1016s0010, Medtr1035s0010, Medtr1040s0010, Medtr1055s0010, Medtr1062s0010, Medtr1077s0010, Medtr1077s0020, Medtr1096s0010, Medtr1101s0010, Medtr1123s0010, Medtr1144s0010, Medtr1160s0010, Medtr1168s0010, Medtr1189s0020, Medtr1196s0010, Medtr1209s0010, Medtr1218s0010, Medtr1229s0010, Medtr1232s0010, Medtr1237s0010, Medtr1277s0010,
Medtr1279s0010, Medtr1305s0010, Medtr1307s0010, Medtr1309s0010, Medtr1313s0010, Medtr1313s0020, Medtr1314s0010, Medtr1347s0010, Medtr1489s0010, Medtr1490s0010, Medtr1498s0010, Medtr1501s0010, Medtr1510s0010, Medtr1516s0010, Medtr1523s0010, Medtr1529s0010, Medtr1534s0010, Medtr1545s0020, Medtr1548s0010, Medtr1567s0010, Medtr1586s0010, Medtr1591s0010, Medtr1592s0010, Medtr1641s0010, Medtr1676s0010,
Medtr1690s0010, Medtr1706s0010, Medtr1727s0010, Medtr1728s0010, Medtr1735s0010, Medtr1742s0010, Medtr1748s0010, Medtr1751s0010, Medtr1757s0010, Medtr1761s0010, Medtr1778s0010, Medtr1811s0010, Medtr1823s0010, Medtr1831s0010, Medtr1865s0010, Medtr1866s0010, Medtr1887s0010, Medtr1928s0010, Medtr1988s0010, Medtr1g007060, Medtr1g007340, Medtr1g007385, Medtr1g007590, Medtr1g008575, Medtr1g009400,
Medtr1g010030, Medtr1g010250, Medtr1g010260, Medtr1g011810, Medtr1g014080, Medtr1g015570, Medtr1g015880, Medtr1g015890, Medtr1g016460, Medtr1g016830, Medtr1g017400, Medtr1g018280, Medtr1g018685, Medtr1g018740, Medtr1g018970, Medtr1g019370, Medtr1g019725, Medtr1g020050, Medtr1g021295, Medtr1g022200, Medtr1g022235, Medtr1g022330, Medtr1g022345, Medtr1g022385, Medtr1g023125,
Medtr1g023150, Medtr1g023550, Medtr1g023800, Medtr1g024165, Medtr1g025235, Medtr1g025570, Medtr1g025640, Medtr1g025760, Medtr1g025870, Medtr1g026680, Medtr1g027710, Medtr1g028390, Medtr1g029280, Medtr1g029340, Medtr1g029410, Medtr1g029440, Medtr1g030265, Medtr1g030720, Medtr1g030870, Medtr1g031385, Medtr1g031720, Medtr1g032040, Medtr1g032250, Medtr1g032270, Medtr1g033220,
Medtr1g033240, Medtr1g033540, Medtr1g033640, Medtr1g033650, Medtr1g033770, Medtr1g034320, Medtr1g034450, Medtr1g035890, Medtr1g036040, Medtr1g037100, Medtr1g038670, Medtr1g038730, Medtr1g038885, Medtr1g038920, Medtr1g039310, Medtr1g041080, Medtr1g041495, Medtr1g041555, Medtr1g041800, Medtr1g043030, Medtr1g043350, Medtr1g043610, Medtr1g044670, Medtr1g046130, Medtr1g048140,
Medtr1g048490, Medtr1g050388, Medtr1g050640, Medtr1g050690, Medtr1g051235, Medtr1g051645, Medtr1g052125, Medtr1g052410, Medtr1g052465, Medtr1g052510, Medtr1g052525, Medtr1g053025, Medtr1g054540, Medtr1g054555, Medtr1g054605, Medtr1g055055, Medtr1g055270, Medtr1g056710, Medtr1g056890, Medtr1g057390, Medtr1g057590, Medtr1g057730, Medtr1g057810, Medtr1g058280, Medtr1g058760,
Medtr1g059560, Medtr1g059810, Medtr1g059880, Medtr1g060590, Medtr1g060830, Medtr1g060840, Medtr1g061550, Medtr1g061730, Medtr1g062440, Medtr1g062480, Medtr1g062580, Medtr1g063240, Medtr1g063870, Medtr1g064160, Medtr1g064190, Medtr1g064590, Medtr1g064750, Medtr1g066690, Medtr1g066830, Medtr1g067040, Medtr1g068580, Medtr1g068728, Medtr1g068935, Medtr1g068950, Medtr1g069140,
Medtr1g069150, Medtr1g069165, Medtr1g069310, Medtr1g069405, Medtr1g069410, Medtr1g069470, Medtr1g069715, Medtr1g069875, Medtr1g070100, Medtr1g070230, Medtr1g070425, Medtr1g071240, Medtr1g071250, Medtr1g072090, Medtr1g072290, Medtr1g072300, Medtr1g073530, Medtr1g073630, Medtr1g075080, Medtr1g075130, Medtr1g076370, Medtr1g076610, Medtr1g076750, Medtr1g077020, Medtr1g077860,
Medtr1g077960, Medtr1g079250, Medtr1g079380, Medtr1g079410, Medtr1g079470, Medtr1g080470, Medtr1g080640, Medtr1g082830, Medtr1g083145, Medtr1g084230, Medtr1g085530, Medtr1g085600, Medtr1g085630, Medtr1g086095, Medtr1g086670, Medtr1g087470, Medtr1g087910, Medtr1g088740, Medtr1g088760, Medtr1g088940, Medtr1g089550, Medtr1g089745, Medtr1g090280, Medtr1g090817, Medtr1g090853,
Medtr1g090867, Medtr1g092970, Medtr1g093100, Medtr1g093130, Medtr1g093150, Medtr1g093780, Medtr1g094635, Medtr1g096830, Medtr1g098810, Medtr1g098930, Medtr1g099400, Medtr1g099825, Medtr1g100335, Medtr1g100603, Medtr1g101130, Medtr1g101180, Medtr1g101420, Medtr1g102360, Medtr1g102520, Medtr1g102770, Medtr1g103280, Medtr1g103530, Medtr1g104507, Medtr1g104870, Medtr1g105150,
Medtr1g105160, Medtr1g105535, Medtr1g105605, Medtr1g105640, Medtr1g105865, Medtr1g105940, Medtr1g106035, Medtr1g106210, Medtr1g106570, Medtr1g106780, Medtr1g106885, Medtr1g106910, Medtr1g107265, Medtr1g107350, Medtr1g108530, Medtr1g108620, Medtr1g109240, Medtr1g111320, Medtr1g111870, Medtr1g112330, Medtr1g112390, Medtr1g112610, Medtr1g112650, Medtr1g112750, Medtr1g113855,
Medtr1g114020, Medtr1g114110, Medtr1g114200, Medtr1g114330, Medtr1g114490, Medtr1g115185, Medtr1g115240, Medtr1g115250, Medtr1g115930, Medtr1g116010, Medtr1g116140, Medtr1g117040, Medtr1g492910, Medtr2023s0010, Medtr2027s0010, Medtr2048s0010, Medtr2090s0010, Medtr2102s0010, Medtr2129s0010, Medtr2132s0010, Medtr2152s0010, Medtr2157s0010, Medtr2g005610, Medtr2g005820, Medtr2g005840,
Medtr2g005910, Medtr2g006020, Medtr2g006210, Medtr2g006360, Medtr2g006380, Medtr2g006390, Medtr2g006740, Medtr2g006900, Medtr2g007010, Medtr2g007330, Medtr2g007350, Medtr2g007400, Medtr2g007450, Medtr2g007530, Medtr2g007620, Medtr2g007710, Medtr2g007880, Medtr2g008170, Medtr2g008550, Medtr2g010120, Medtr2g010190, Medtr2g010450, Medtr2g010540, Medtr2g010720, Medtr2g010920,
Medtr2g010950, Medtr2g011810, Medtr2g012860, Medtr2g012990, Medtr2g013850, Medtr2g014310, Medtr2g014790, Medtr2g015210, Medtr2g015670, Medtr2g017955, Medtr2g018660, Medtr2g019360, Medtr2g019930, Medtr2g020060, Medtr2g020335, Medtr2g021480, Medtr2g021540, Medtr2g021560, Medtr2g021600, Medtr2g022000, Medtr2g022120, Medtr2g022400, Medtr2g022560, Medtr2g022930, Medtr2g023880,
Medtr2g023920, Medtr2g024090, Medtr2g024380, Medtr2g025250, Medtr2g025810, Medtr2g025950, Medtr2g025977, Medtr2g026240, Medtr2g026625, Medtr2g027600, Medtr2g027670, Medtr2g027730, Medtr2g027820, Medtr2g027910, Medtr2g028240, Medtr2g028365, Medtr2g029125, Medtr2g029250, Medtr2g029990, Medtr2g030410, Medtr2g030490, Medtr2g033243, Medtr2g033970, Medtr2g034600, Medtr2g035230,
Medtr2g035310, Medtr2g036070, Medtr2g036080, Medtr2g036500, Medtr2g036870, Medtr2g037105, Medtr2g037130, Medtr2g037320, Medtr2g037345, Medtr2g037380, Medtr2g037610, Medtr2g038310, Medtr2g038605, Medtr2g038645, Medtr2g039140, Medtr2g039680, Medtr2g039750, Medtr2g040160, Medtr2g040500, Medtr2g040770, Medtr2g041700, Medtr2g042130, Medtr2g043370, Medtr2g045050, Medtr2g047110,
Medtr2g048805, Medtr2g048855, Medtr2g049140, Medtr2g049150, Medtr2g049430, Medtr2g049980, Medtr2g054175, Medtr2g054710, Medtr2g055010, Medtr2g055320, Medtr2g055490, Medtr2g058330, Medtr2g059430, Medtr2g059470, Medtr2g059780, Medtr2g060555, Medtr2g060630, Medtr2g060640, Medtr2g061370, Medtr2g061780, Medtr2g062480, Medtr2g064220, Medtr2g064415, Medtr2g064460, Medtr2g066020,
Medtr2g066325, Medtr2g066740, Medtr2g066810, Medtr2g067520, Medtr2g068030, Medtr2g069463, Medtr2g070590, Medtr2g073160, Medtr2g073240, Medtr2g073250, Medtr2g074830, Medtr2g076093, Medtr2g076780, Medtr2g078240, Medtr2g078870, Medtr2g078970, Medtr2g079340, Medtr2g079360, Medtr2g079400, Medtr2g079710, Medtr2g081190, Medtr2g081220, Medtr2g081250, Medtr2g081430, Medtr2g081520,
Medtr2g081560, Medtr2g081960, Medtr2g082195, Medtr2g082595, Medtr2g083320, Medtr2g083670, Medtr2g084020, Medtr2g084160, Medtr2g086025, Medtr2g086150, Medtr2g087400, Medtr2g087890, Medtr2g088730, Medtr2g088955, Medtr2g089100, Medtr2g089120, Medtr2g089815, Medtr2g090125, Medtr2g090165, Medtr2g090355, Medtr2g090465, Medtr2g090615, Medtr2g090810, Medtr2g090820, Medtr2g090840,
Medtr2g090865, Medtr2g090945, Medtr2g091005, Medtr2g093250, Medtr2g093330, Medtr2g093547, Medtr2g094400, Medtr2g094710, Medtr2g094960, Medtr2g095340, Medtr2g096000, Medtr2g097660, Medtr2g097800, Medtr2g098170, Medtr2g098315, Medtr2g098450, Medtr2g099410, Medtr2g099550, Medtr2g099860, Medtr2g100470, Medtr2g100680, Medtr2g100825, Medtr2g101040, Medtr2g101480, Medtr2g101620,
Medtr2g101650, Medtr2g101983, Medtr2g102040, Medtr2g103530, Medtr2g104330, Medtr2g104530, Medtr2g104940, Medtr2g104950, Medtr2g105630, Medtr2g105650, Medtr2g105830, Medtr2g426020, Medtr2g435540, Medtr2g436040, Medtr2g436380, Medtr2g436960, Medtr2g437060, Medtr2g437440, Medtr2g437780, Medtr2g438800, Medtr2g438830, Medtr2g450170, Medtr2g450530, Medtr2g450700, Medtr2g450830,
Medtr2g451020, Medtr2g461020, Medtr2g461720, Medtr2g461940, Medtr3g005103, Medtr3g005800, Medtr3g005880, Medtr3g006170, Medtr3g006480, Medtr3g006590, Medtr3g007260, Medtr3g007790, Medtr3g007870, Medtr3g007950, Medtr3g009290, Medtr3g009960, Medtr3g010010, Medtr3g010170, Medtr3g010283, Medtr3g010880, Medtr3g010940, Medtr3g011790, Medtr3g011820, Medtr3g011840, Medtr3g011950,
Medtr3g013570, Medtr3g013770, Medtr3g013805, Medtr3g013815, Medtr3g013960, Medtr3g014030, Medtr3g014200, Medtr3g014540, Medtr3g014570, Medtr3g014750, Medtr3g015130, Medtr3g015995, Medtr3g016290, Medtr3g017553, Medtr3g018920, Medtr3g019030, Medtr3g024040, Medtr3g025425, Medtr3g026085, Medtr3g026170, Medtr3g026910, Medtr3g027295, Medtr3g027470, Medtr3g028640, Medtr3g029680,
Medtr3g029900, Medtr3g029905, Medtr3g029970, Medtr3g029990, Medtr3g030250, Medtr3g030440, Medtr3g032560, Medtr3g032700, Medtr3g033110, Medtr3g034990, Medtr3g036200, Medtr3g037400, Medtr3g037580, Medtr3g040410, Medtr3g040790, Medtr3g041540, Medtr3g044810, Medtr3g044870, Medtr3g045160, Medtr3g045190, Medtr3g047410, Medtr3g048040, Medtr3g048190, Medtr3g049780, Medtr3g050903,
Medtr3g051170, Medtr3g051240, Medtr3g051410, Medtr3g051530, Medtr3g052068, Medtr3g052072, Medtr3g052430, Medtr3g052450, Medtr3g052930, Medtr3g052990, Medtr3g053510, Medtr3g053770, Medtr3g053790, Medtr3g054290, Medtr3g054960, Medtr3g055000, Medtr3g055020, Medtr3g055070, Medtr3g055155, Medtr3g055520, Medtr3g056500, Medtr3g057050, Medtr3g058060, Medtr3g058460, Medtr3g058480,
Medtr3g058670, Medtr3g060270, Medtr3g061680, Medtr3g061730, Medtr3g061880, Medtr3g062250, Medtr3g062480, Medtr3g063310, Medtr3g063440, Medtr3g063950, Medtr3g064930, Medtr3g064980, Medtr3g065010, Medtr3g065180, Medtr3g065340, Medtr3g067565, Medtr3g067725, Medtr3g067880, Medtr3g070110, Medtr3g071340, Medtr3g071460, Medtr3g071490, Medtr3g071850, Medtr3g072070, Medtr3g072830,
Medtr3g073030, Medtr3g073070, Medtr3g073860, Medtr3g074150, Medtr3g074950, Medtr3g075190, Medtr3g075460, Medtr3g076710, Medtr3g077000, Medtr3g077710, Medtr3g077810, Medtr3g077870, Medtr3g078810, Medtr3g079650, Medtr3g080400, Medtr3g081260, Medtr3g081270, Medtr3g082355, Medtr3g083050, Medtr3g083153, Medtr3g083470, Medtr3g083800, Medtr3g083810, Medtr3g084430, Medtr3g085720,
Medtr3g086980, Medtr3g088230, Medtr3g088250, Medtr3g088820, Medtr3g088970, Medtr3g089100, Medtr3g091250, Medtr3g091950, Medtr3g092475, Medtr3g092670, Medtr3g092730, Medtr3g092800, Medtr3g093020, Medtr3g093660, Medtr3g093720, Medtr3g093790, Medtr3g093930, Medtr3g095630, Medtr3g095960, Medtr3g096160, Medtr3g096330, Medtr3g096340, Medtr3g098230, Medtr3g099160, Medtr3g099165,
Medtr3g100110, Medtr3g100400, Medtr3g100660, Medtr3g101440, Medtr3g101900, Medtr3g102620, Medtr3g102950, Medtr3g103230, Medtr3g103410, Medtr3g103510, Medtr3g104445, Medtr3g104550, Medtr3g104830, Medtr3g104990, Medtr3g105375, Medtr3g106390, Medtr3g106630, Medtr3g107420, Medtr3g107680, Medtr3g108270, Medtr3g108410, Medtr3g109640, Medtr3g110122, Medtr3g110560, Medtr3g110700,
Medtr3g110750, Medtr3g110860, Medtr3g111105, Medtr3g111600, Medtr3g111690, Medtr3g111990, Medtr3g113170, Medtr3g113180, Medtr3g113190, Medtr3g113920, Medtr3g114040, Medtr3g114950, Medtr3g115240, Medtr3g115270, Medtr3g115580, Medtr3g116155, Medtr3g116990, Medtr3g117530, Medtr3g117730, Medtr3g118040, Medtr3g118300, Medtr3g434840, Medtr3g435050, Medtr3g436150, Medtr3g437400,
Medtr3g448400, Medtr3g448430, Medtr3g449470, Medtr3g449780, Medtr3g450200, Medtr3g450720, Medtr3g450940, Medtr3g451410, Medtr3g452140, Medtr3g452410, Medtr3g452610, Medtr3g455940, Medtr3g462430, Medtr3g463450, Medtr3g463560, Medtr3g463830, Medtr3g464020, Medtr3g464250, Medtr3g464580, Medtr3g465870, Medtr3g465990, Medtr3g466980, Medtr3g467310, Medtr3g467390, Medtr3g467700,
Medtr3g479520, Medtr3g491900, Medtr4g006390, Medtr4g007360, Medtr4g007630, Medtr4g007660, Medtr4g007970, Medtr4g008480, Medtr4g008640, Medtr4g008840, Medtr4g009630, Medtr4g009693, Medtr4g009870, Medtr4g010000, Medtr4g010120, Medtr4g010580, Medtr4g010615, Medtr4g010900, Medtr4g010910, Medtr4g010970, Medtr4g011300, Medtr4g011310, Medtr4g011660, Medtr4g013300, Medtr4g014590,
Medtr4g015500, Medtr4g015540, Medtr4g016070, Medtr4g017810, Medtr4g019070, Medtr4g019720, Medtr4g019840, Medtr4g020470, Medtr4g020870, Medtr4g021265, Medtr4g022610, Medtr4g023610, Medtr4g023810, Medtr4g024200, Medtr4g024830, Medtr4g024865, Medtr4g025370, Medtr4g026050, Medtr4g026060, Medtr4g026790, Medtr4g026980, Medtr4g027105, Medtr4g027225, Medtr4g028750, Medtr4g028840,
Medtr4g029440, Medtr4g030090, Medtr4g030110, Medtr4g030780, Medtr4g030790, Medtr4g030810, Medtr4g031220, Medtr4g031780, Medtr4g032300, Medtr4g032350, Medtr4g032400, Medtr4g032460, Medtr4g032510, Medtr4g032777, Medtr4g032895, Medtr4g033230, Medtr4g033265, Medtr4g033295, Medtr4g033475, Medtr4g034060, Medtr4g035550, Medtr4g035630, Medtr4g036485, Medtr4g036635, Medtr4g036780,
Medtr4g036785, Medtr4g036890, Medtr4g036980, Medtr4g037730, Medtr4g038340, Medtr4g039330, Medtr4g039930, Medtr4g039940, Medtr4g043750, Medtr4g044297, Medtr4g045720, Medtr4g045987, Medtr4g046027, Medtr4g046817, Medtr4g046877, Medtr4g048240, Medtr4g048250, Medtr4g048610, Medtr4g049410, Medtr4g049620, Medtr4g049770, Medtr4g050100, Medtr4g050250, Medtr4g050930, Medtr4g051450,
Medtr4g051470, Medtr4g051605, Medtr4g051615, Medtr4g051668, Medtr4g051712, Medtr4g051748, Medtr4g052270, Medtr4g052570, Medtr4g054230, Medtr4g054965, Medtr4g055060, Medtr4g055500, Medtr4g055633, Medtr4g056410, Medtr4g056520, Medtr4g056980, Medtr4g057200, Medtr4g058025, Medtr4g058715, Medtr4g058940, Medtr4g059455, Medtr4g059710, Medtr4g059800, Medtr4g060570, Medtr4g060700,
Medtr4g061130, Medtr4g061340, Medtr4g061390, Medtr4g061860, Medtr4g062070, Medtr4g062130, Medtr4g062480, Medtr4g062550, Medtr4g063150, Medtr4g063285, Medtr4g063760, Medtr4g063770, Medtr4g064560, Medtr4g064730, Medtr4g066080, Medtr4g069720, Medtr4g069930, Medtr4g070010, Medtr4g070140, Medtr4g070200, Medtr4g070240, Medtr4g070490, Medtr4g070650, Medtr4g070930, Medtr4g071080,
Medtr4g072210, Medtr4g073020, Medtr4g073950, Medtr4g074470, Medtr4g074870, Medtr4g075050, Medtr4g075110, Medtr4g075380, Medtr4g075600, Medtr4g076180, Medtr4g077550, Medtr4g077760, Medtr4g077773, Medtr4g078190, Medtr4g078505, Medtr4g079380, Medtr4g079600, Medtr4g080245, Medtr4g080790, Medtr4g081730, Medtr4g081960, Medtr4g082140, Medtr4g082300, Medtr4g082470, Medtr4g083630,
Medtr4g083910, Medtr4g084520, Medtr4g084870, Medtr4g086230, Medtr4g086470, Medtr4g086590, Medtr4g086760, Medtr4g087380, Medtr4g087510, Medtr4g087875, Medtr4g088010, Medtr4g088065, Medtr4g088125, Medtr4g088170, Medtr4g088180, Medtr4g088480, Medtr4g088485, Medtr4g088620, Medtr4g088720, Medtr4g088840, Medtr4g091910, Medtr4g092565, Medtr4g092570, Medtr4g093740, Medtr4g094010,
Medtr4g094218, Medtr4g094512, Medtr4g094688, Medtr4g094690, Medtr4g095000, Medtr4g095065, Medtr4g097360, Medtr4g097410, Medtr4g097730, Medtr4g100550, Medtr4g100870, Medtr4g101300, Medtr4g101870, Medtr4g101925, Medtr4g101930, Medtr4g102105, Medtr4g104360, Medtr4g104840, Medtr4g106480, Medtr4g106730, Medtr4g106750, Medtr4g106950, Medtr4g107330, Medtr4g107360, Medtr4g107790,
Medtr4g108030, Medtr4g108040, Medtr4g108350, Medtr4g109110, Medtr4g109560, Medtr4g112080, Medtr4g113300, Medtr4g114720, Medtr4g114810, Medtr4g115050, Medtr4g115210, Medtr4g115740, Medtr4g116273, Medtr4g116570, Medtr4g116790, Medtr4g117030, Medtr4g117060, Medtr4g117610, Medtr4g117620, Medtr4g117890, Medtr4g118630, Medtr4g119010, Medtr4g119060, Medtr4g119160, Medtr4g119510,
Medtr4g119570, Medtr4g120350, Medtr4g120360, Medtr4g120810, Medtr4g120840, Medtr4g120990, Medtr4g121060, Medtr4g121540, Medtr4g121550, Medtr4g122650, Medtr4g122690, Medtr4g123553, Medtr4g123587, Medtr4g123670, Medtr4g123950, Medtr4g123955, Medtr4g124040, Medtr4g124420, Medtr4g125320, Medtr4g125400, Medtr4g125570, Medtr4g125630, Medtr4g125980, Medtr4g126140, Medtr4g126310,
Medtr4g127430, Medtr4g127580, Medtr4g127610, Medtr4g127780, Medtr4g127970, Medtr4g128005, Medtr4g128320, Medtr4g128490, Medtr4g129200, Medtr4g129670, Medtr4g129690, Medtr4g129770, Medtr4g129940, Medtr4g130620, Medtr4g130650, Medtr4g130730, Medtr4g130800, Medtr4g131220, Medtr4g132140, Medtr4g132185, Medtr4g132310, Medtr4g132340, Medtr4g132367, Medtr4g132963, Medtr4g133440,
Medtr4g133540, Medtr4g133550, Medtr4g133780, Medtr4g134430, Medtr4g134590, Medtr4g134730, Medtr4g415340, Medtr4g485640, Medtr5g004720, Medtr5g004910, Medtr5g005320, Medtr5g005710, Medtr5g006750, Medtr5g006795, Medtr5g006975, Medtr5g007090, Medtr5g007240, Medtr5g007330, Medtr5g007570, Medtr5g007610, Medtr5g007705, Medtr5g008530, Medtr5g009570, Medtr5g009590, Medtr5g009920,
Medtr5g010090, Medtr5g010130, Medtr5g010440, Medtr5g010470, Medtr5g010630, Medtr5g011170, Medtr5g011210, Medtr5g013050, Medtr5g013240, Medtr5g013570, Medtr5g013650, Medtr5g013660, Medtr5g013810, Medtr5g014000, Medtr5g015780, Medtr5g017140, Medtr5g017490, Medtr5g017970, Medtr5g019050, Medtr5g019420, Medtr5g019900, Medtr5g020170, Medtr5g020680, Medtr5g021060, Medtr5g021170,
Medtr5g021730, Medtr5g022220, Medtr5g022460, Medtr5g022650, Medtr5g022795, Medtr5g023580, Medtr5g023750, Medtr5g024210, Medtr5g025310, Medtr5g025470, Medtr5g025580, Medtr5g025875, Medtr5g026670, Medtr5g026700, Medtr5g027050, Medtr5g027085, Medtr5g028010, Medtr5g029090, Medtr5g030530, Medtr5g030750, Medtr5g032140, Medtr5g032340, Medtr5g032360, Medtr5g032660, Medtr5g032880,
Medtr5g033210, Medtr5g033300, Medtr5g033850, Medtr5g034030, Medtr5g034100, Medtr5g034210, Medtr5g034530, Medtr5g035060, Medtr5g035370, Medtr5g036050, Medtr5g037070, Medtr5g037180, Medtr5g039130, Medtr5g039490, Medtr5g039560, Medtr5g039660, Medtr5g040850, Medtr5g040870, Medtr5g041220, Medtr5g041580, Medtr5g041970, Medtr5g042545, Medtr5g042620, Medtr5g043705, Medtr5g043750,
Medtr5g044710, Medtr5g045020, Medtr5g045350, Medtr5g045510, Medtr5g045700, Medtr5g045720, Medtr5g047720, Medtr5g048600, Medtr5g049650, Medtr5g053210, Medtr5g053880, Medtr5g054790, Medtr5g055825, Medtr5g055920, Medtr5g057080, Medtr5g059390, Medtr5g059810, Medtr5g062120, Medtr5g062430, Medtr5g062660, Medtr5g063750, Medtr5g064035, Medtr5g064080, Medtr5g064330, Medtr5g065315,
Medtr5g066280, Medtr5g066290, Medtr5g066590, Medtr5g068000, Medtr5g068540, Medtr5g069030, Medtr5g069070, Medtr5g069360, Medtr5g069430, Medtr5g071670, Medtr5g072600, Medtr5g072735, Medtr5g073165, Medtr5g074380, Medtr5g075170, Medtr5g075980, Medtr5g076220, Medtr5g076660, Medtr5g076680, Medtr5g077245, Medtr5g077305, Medtr5g077340, Medtr5g077490, Medtr5g077540, Medtr5g077960,
Medtr5g078670, Medtr5g078835, Medtr5g078985, Medtr5g079060, Medtr5g079130, Medtr5g079240, Medtr5g080440, Medtr5g080545, Medtr5g081850, Medtr5g083050, Medtr5g083370, Medtr5g084070, Medtr5g084370, Medtr5g084650, Medtr5g084823, Medtr5g085100, Medtr5g085370, Medtr5g086990, Medtr5g087390, Medtr5g088220, Medtr5g088310, Medtr5g088500, Medtr5g088570, Medtr5g088640, Medtr5g089410,
Medtr5g089900, Medtr5g090030, Medtr5g090340, Medtr5g090345, Medtr5g091010, Medtr5g091060, Medtr5g091520, Medtr5g091880, Medtr5g092060, Medtr5g092070, Medtr5g092620, Medtr5g092860, Medtr5g093180, Medtr5g093550, Medtr5g093560, Medtr5g093750, Medtr5g093860, Medtr5g093890, Medtr5g094520, Medtr5g094645, Medtr5g094920, Medtr5g095580, Medtr5g095960, Medtr5g096650, Medtr5g096660,
Medtr5g096710, Medtr5g097030, Medtr5g097370, Medtr5g097610, Medtr5g098430, Medtr5g098820, Medtr5g099230, Medtr5g099240, Medtr5g413315, Medtr5g430490, Medtr5g430510, Medtr5g430730, Medtr5g464420, Medtr5g464620, Medtr6g003970, Medtr6g003980, Medtr6g004000, Medtr6g004160, Medtr6g004370, Medtr6g004480, Medtr6g004740, Medtr6g005150, Medtr6g005260, Medtr6g005760, Medtr6g005940,
Medtr6g006740, Medtr6g007607, Medtr6g007630, Medtr6g007970, Medtr6g007985, Medtr6g008420, Medtr6g008660, Medtr6g008840, Medtr6g009590, Medtr6g011230, Medtr6g011320, Medtr6g011510, Medtr6g012360, Medtr6g012390, Medtr6g012710, Medtr6g013250, Medtr6g013640, Medtr6g015173, Medtr6g015270, Medtr6g015420, Medtr6g015770, Medtr6g015890, Medtr6g016260, Medtr6g016445, Medtr6g016655,
Medtr6g016765, Medtr6g017200, Medtr6g018600, Medtr6g018930, Medtr6g021760, Medtr6g021970, Medtr6g022390, Medtr6g022820, Medtr6g023210, Medtr6g024090, Medtr6g024095, Medtr6g024100, Medtr6g024205, Medtr6g024400, Medtr6g025090, Medtr6g025520, Medtr6g025770, Medtr6g027540, Medtr6g027660, Medtr6g029240, Medtr6g029470, Medtr6g033260, Medtr6g034705, Medtr6g034970, Medtr6g034975,
Medtr6g036530, Medtr6g037080, Medtr6g037090, Medtr6g037570, Medtr6g039100, Medtr6g041950, Medtr6g042230, Medtr6g042235, Medtr6g043040, Medtr6g043210, Medtr6g043790, Medtr6g044010, Medtr6g045050, Medtr6g045353, Medtr6g045593, Medtr6g045603, Medtr6g045613, Medtr6g045760, Medtr6g048130, Medtr6g048860, Medtr6g049230, Medtr6g051965, Medtr6g053030, Medtr6g053240, Medtr6g053280,
Medtr6g053450, Medtr6g056100, Medtr6g059320, Medtr6g059580, Medtr6g059590, Medtr6g060845, Medtr6g061230, Medtr6g061660, Medtr6g061740, Medtr6g061930, Medtr6g064980, Medtr6g065425, Medtr6g069180, Medtr6g069850, Medtr6g069860, Medtr6g071535, Medtr6g072030, Medtr6g072080, Medtr6g072510, Medtr6g072730, Medtr6g074890, Medtr6g076200, Medtr6g077350, Medtr6g077950, Medtr6g078070,
Medtr6g078355, Medtr6g078430, Medtr6g079440, Medtr6g079450, Medtr6g079670, Medtr6g079890, Medtr6g081840, Medtr6g082250, Medtr6g083160, Medtr6g083190, Medtr6g084150, Medtr6g084160, Medtr6g084330, Medtr6g086070, Medtr6g086270, Medtr6g087290, Medtr6g087880, Medtr6g088240, Medtr6g088685, Medtr6g088845, Medtr6g088865, Medtr6g090180, Medtr6g090270, Medtr6g090490, Medtr6g090585,
Medtr6g092533, Medtr6g445150, Medtr6g452950, Medtr6g452960, Medtr6g453030, Medtr6g453290, Medtr6g465460, Medtr6g465470, Medtr6g465570, Medtr6g466060, Medtr6g471100, Medtr6g471720, Medtr6g472230, Medtr6g472240, Medtr6g477770, Medtr6g478100, Medtr6g478130, Medtr6g488290, Medtr7g004990, Medtr7g007300, Medtr7g007400, Medtr7g007440, Medtr7g007830, Medtr7g009060, Medtr7g009810,
Medtr7g010120, Medtr7g010180, Medtr7g010835, Medtr7g011350, Medtr7g011500, Medtr7g011840, Medtr7g011910, Medtr7g011920, Medtr7g012870, Medtr7g012910, Medtr7g013070, Medtr7g013590, Medtr7g013820, Medtr7g014250, Medtr7g014360, Medtr7g014410, Medtr7g014540, Medtr7g014670, Medtr7g015000, Medtr7g015050, Medtr7g015060, Medtr7g015740, Medtr7g016385, Medtr7g016780, Medtr7g017300,
Medtr7g017780, Medtr7g018270, Medtr7g018980, Medtr7g018990, Medtr7g019010, Medtr7g020810, Medtr7g021060, Medtr7g022600, Medtr7g022670, Medtr7g023120, Medtr7g023870, Medtr7g023910, Medtr7g024290, Medtr7g024430, Medtr7g025080, Medtr7g025250, Medtr7g025610, Medtr7g026780, Medtr7g028482, Medtr7g028600, Medtr7g028855, Medtr7g029080, Medtr7g029640, Medtr7g031550, Medtr7g032910,
Medtr7g033060, Medtr7g033395, Medtr7g033400, Medtr7g034260, Medtr7g034580, Medtr7g034585, Medtr7g034615, Medtr7g035295, Medtr7g035460, Medtr7g045010, Medtr7g047550, Medtr7g050480, Medtr7g050490, Medtr7g052100, Medtr7g052170, Medtr7g052340, Medtr7g052650, Medtr7g052660, Medtr7g053070, Medtr7g053103, Medtr7g055613, Medtr7g055700, Medtr7g056020, Medtr7g056093, Medtr7g056097,
Medtr7g056257, Medtr7g056290, Medtr7g056297, Medtr7g056420, Medtr7g056430, Medtr7g056530, Medtr7g056780, Medtr7g057270, Medtr7g058500, Medtr7g058960, Medtr7g059160, Medtr7g060420, Medtr7g060660, Medtr7g061060, Medtr7g062580, Medtr7g063570, Medtr7g063960, Medtr7g065910, Medtr7g066660, Medtr7g066730, Medtr7g066810, Medtr7g066990, Medtr7g067030, Medtr7g068260, Medtr7g068700,
Medtr7g069130, Medtr7g069700, Medtr7g070010, Medtr7g070370, Medtr7g071037, Medtr7g072230, Medtr7g072690, Medtr7g073085, Medtr7g073230, Medtr7g073580, Medtr7g074135, Medtr7g074810, Medtr7g075210, Medtr7g075545, Medtr7g076703, Medtr7g076707, Medtr7g076850, Medtr7g077070, Medtr7g077910, Medtr7g077930, Medtr7g077990, Medtr7g078040, Medtr7g078470, Medtr7g078550, Medtr7g078760,
Medtr7g078993, Medtr7g079410, Medtr7g080220, Medtr7g080270, Medtr7g080480, Medtr7g080740, Medtr7g080803, Medtr7g081220, Medtr7g081785, Medtr7g082670, Medtr7g083570, Medtr7g083750, Medtr7g083920, Medtr7g084230, Medtr7g084990, Medtr7g086070, Medtr7g086830, Medtr7g087980, Medtr7g087990, Medtr7g088250, Medtr7g088560, Medtr7g088750, Medtr7g088850, Medtr7g089330, Medtr7g090430,
Medtr7g090600, Medtr7g090765, Medtr7g090840, Medtr7g090850, Medtr7g091060, Medtr7g092710, Medtr7g092910, Medtr7g093015, Medtr7g093060, Medtr7g093280, Medtr7g093630, Medtr7g093860, Medtr7g094010, Medtr7g094120, Medtr7g094190, Medtr7g094280, Medtr7g094310, Medtr7g095090, Medtr7g095490, Medtr7g095740, Medtr7g096920, Medtr7g098810, Medtr7g099170, Medtr7g099210, Medtr7g099220,
Medtr7g099550, Medtr7g099810, Medtr7g099910, Medtr7g100345, Medtr7g100420, Medtr7g100560, Medtr7g100970, Medtr7g103920, Medtr7g104640, Medtr7g104905, Medtr7g105000, Medtr7g105980, Medtr7g106010, Medtr7g106240, Medtr7g106390, Medtr7g106610, Medtr7g106850, Medtr7g107200, Medtr7g107440, Medtr7g107450, Medtr7g108370, Medtr7g108540, Medtr7g108675, Medtr7g109250, Medtr7g109950,
Medtr7g110310, Medtr7g110660, Medtr7g110960, Medtr7g111320, Medtr7g111520, Medtr7g111850, Medtr7g111950, Medtr7g112070, Medtr7g112380, Medtr7g112530, Medtr7g113050, Medtr7g113755, Medtr7g114800, Medtr7g115180, Medtr7g115220, Medtr7g115250, Medtr7g115580, Medtr7g116180, Medtr7g116290, Medtr7g116365, Medtr7g116680, Medtr7g116725, Medtr7g116940, Medtr7g117095, Medtr7g117700,
Medtr7g405810, Medtr7g405830, Medtr7g407000, Medtr7g445530, Medtr7g445600, Medtr7g445710, Medtr7g445810, Medtr7g451000, Medtr7g451250, Medtr7g451270, Medtr7g451350, Medtr7g451470, Medtr7g451750, Medtr7g498290, Medtr8g006010, Medtr8g006640, Medtr8g006865, Medtr8g007065, Medtr8g007135, Medtr8g007545, Medtr8g008930, Medtr8g009900, Medtr8g010150, Medtr8g011100, Medtr8g011110,
Medtr8g011120, Medtr8g011140, Medtr8g011380, Medtr8g011520, Medtr8g011570, Medtr8g012665, Medtr8g012725, Medtr8g012990, Medtr8g013040, Medtr8g013900, Medtr8g013920, Medtr8g014460, Medtr8g014730, Medtr8g015060, Medtr8g015140, Medtr8g015770, Medtr8g015930, Medtr8g016140, Medtr8g017030, Medtr8g018230, Medtr8g018710, Medtr8g018830, Medtr8g019115, Medtr8g019330, Medtr8g020443,
Medtr8g022500, Medtr8g022600, Medtr8g023030, Medtr8g023270, Medtr8g023390, Medtr8g023540, Medtr8g027540, Medtr8g027750, Medtr8g028090, Medtr8g028220, Medtr8g028550, Medtr8g028555, Medtr8g028665, Medtr8g030490, Medtr8g030840, Medtr8g031250, Medtr8g031580, Medtr8g032540, Medtr8g032930, Medtr8g035490, Medtr8g037125, Medtr8g037760, Medtr8g037965, Medtr8g038350, Medtr8g039990,
Medtr8g040420, Medtr8g040610, Medtr8g040680, Medtr8g041910, Medtr8g042355, Medtr8g042540, Medtr8g042940, Medtr8g042960, Medtr8g044240, Medtr8g046260, Medtr8g046295, Medtr8g046350, Medtr8g051925, Medtr8g054280, Medtr8g054320, Medtr8g055930, Medtr8g057130, Medtr8g058270, Medtr8g058310, Medtr8g058553, Medtr8g060830, Medtr8g061010, Medtr8g063010, Medtr8g063215, Medtr8g063670,
Medtr8g063810, Medtr8g063950, Medtr8g064060, Medtr8g064830, Medtr8g064890, Medtr8g066210, Medtr8g067425, Medtr8g067570, Medtr8g068000, Medtr8g069000, Medtr8g069080, Medtr8g069253, Medtr8g069515, Medtr8g069555, Medtr8g070520, Medtr8g070780, Medtr8g071070, Medtr8g071090, Medtr8g071300, Medtr8g072370, Medtr8g072380, Medtr8g072400, Medtr8g072810, Medtr8g073545, Medtr8g073710,
Medtr8g073720, Medtr8g073875, Medtr8g073880, Medtr8g074390, Medtr8g076320, Medtr8g076660, Medtr8g076870, Medtr8g076920, Medtr8g077330, Medtr8g077500, Medtr8g077610, Medtr8g078830, Medtr8g079030, Medtr8g079365, Medtr8g079390, Medtr8g080050, Medtr8g080960, Medtr8g083230, Medtr8g083240, Medtr8g083300, Medtr8g085230, Medtr8g086120, Medtr8g086810, Medtr8g088200, Medtr8g088310,
Medtr8g088440, Medtr8g089030, Medtr8g089320, Medtr8g089370, Medtr8g089665, Medtr8g089730, Medtr8g089925, Medtr8g090105, Medtr8g090135, Medtr8g090335, Medtr8g091400, Medtr8g091995, Medtr8g092000, Medtr8g092630, Medtr8g092710, Medtr8g093080, Medtr8g093090, Medtr8g093330, Medtr8g093450, Medtr8g093460, Medtr8g093860, Medtr8g094635, Medtr8g094665, Medtr8g094990, Medtr8g095013,
Medtr8g096290, Medtr8g096540, Medtr8g096550, Medtr8g096660, Medtr8g096740, Medtr8g096810, Medtr8g096840, Medtr8g097110, Medtr8g097340, Medtr8g098260, Medtr8g098410, Medtr8g098620, Medtr8g098655, Medtr8g099005, Medtr8g099065, Medtr8g099425, Medtr8g099745, Medtr8g100000, Medtr8g101540, Medtr8g101940, Medtr8g102530, Medtr8g104170, Medtr8g104250, Medtr8g104280, Medtr8g104770,
Medtr8g105010, Medtr8g105430, Medtr8g106190, Medtr8g107310, Medtr8g409320, Medtr8g432350, Medtr8g432370, Medtr8g432400, Medtr8g442260, Medtr8g442370, Medtr8g442650, Medtr8g442780, Medtr8g445730, Medtr8g446700, Medtr8g446850, Medtr8g461160, Medtr8g463710, Medtr8g464140, Medtr8g464150, Medtr8g465170, Medtr8g466670, Medtr8g466930, Medtr8g467550, Medtr8g468810, Medtr8g468820,
Medtr8g468840, Medtr8g469050, Medtr8g469160, Medtr8g487700

Regulon: Medtr3g102100 targets
